Sphingolipid metabolism in Atta colombica

Class: Lipid metabolism. Proteins placed by automatic annotation (unreviewed entries).

Member. Genes: ALC53_11597 (A0A195B130)
  sphinganine + octadecanoyl-CoA = N-(octadecanoyl)-sphinganine + CoA + H(+) [RHEA:36547]
Member. Genes: ALC53_05758 (A0A151I3S8)
  UDP-alpha-D-xylose + an N-acylsphing-4-enine = a beta-D-xylosyl-(1<->1')-N-acylsphing-4-enine + UDP + H(+) [RHEA:70243]
  N-(9Z-octadecenoyl)-sphing-4-enine + UDP-alpha-D-xylose = beta-D-xylosyl-(1<->1')-N-(9Z-octadecenoyl)-sphing-4-enine + UDP + H(+) [RHEA:70247]
